L-leucine biosynthesis in Malonomonas rubra DSM 5091

Class: Amino-acid biosynthesis. Proteins placed by automatic annotation (unreviewed entries).

Sub-pathway: L-leucine from 3-methyl-2-oxobutanoate
Step 1 of 4: 2-isopropylmalate synthase (EC 2.3.3.13). Genes: leuA (SAMN02745165_00513, A0A1M6CGG2)
  3-methyl-2-oxobutanoate + acetyl-CoA + H2O = (2S)-2-isopropylmalate + CoA + H(+) [RHEA:21524]
Step 2 of 4: 3-isopropylmalate dehydratase (EC 4.2.1.33). Genes: SAMN02745165_00511 (A0A1M6CFE9), leuC (SAMN02745165_00512, A0A1M6CFL5), leuD (SAMN02745165_02370, A0A1M6JAS6), leuC (SAMN02745165_02371, A0A1M6JAT9)
  (2R,3S)-3-isopropylmalate = (2S)-2-isopropylmalate [RHEA:32287]
Step 3 of 4: 3-isopropylmalate dehydrogenase (EC 1.1.1.85). Genes: leuB (SAMN02745165_00508, A0A1M6CF35)
  (2R,3S)-3-isopropylmalate + NAD(+) = 4-methyl-2-oxopentanoate + CO2 + NADH [RHEA:32271]
Step 4 of 4: branched-chain-amino-acid transaminase (EC 2.6.1.42). Genes: SAMN02745165_01482 (A0A1M6GBB6)
  L-isoleucine + 2-oxoglutarate = (S)-3-methyl-2-oxopentanoate + L-glutamate [RHEA:24801]
  L-leucine + 2-oxoglutarate = 4-methyl-2-oxopentanoate + L-glutamate [RHEA:18321]
  L-valine + 2-oxoglutarate = 3-methyl-2-oxobutanoate + L-glutamate [RHEA:24813]
